OBART03G11470 targets (part 3 of 5)
Oryza barthii, PlantRegMap

Method: promoter scan with the factor's binding motif, no further support

Genes with the motif in their promoter, continued:
OBART04G11780, OBART04G11790, OBART04G11800, OBART04G11850, OBART04G11880, OBART04G11890, OBART04G11900, OBART04G11930, OBART04G11990, OBART04G12050, OBART04G12070, OBART04G12140, OBART04G12150, OBART04G12230, OBART04G12240, OBART04G12250, OBART04G12540, OBART04G12630, OBART04G12710, OBART04G12930, OBART04G12990, OBART04G13000, OBART04G13010, OBART04G13020, OBART04G13090,
OBART04G13110, OBART04G13140, OBART04G13200, OBART04G13210, OBART04G13220, OBART04G13330, OBART04G13340, OBART04G13390, OBART04G13400, OBART04G13420, OBART04G13470, OBART04G13480, OBART04G13560, OBART04G13620, OBART04G13640, OBART04G13650, OBART04G13710, OBART04G13740, OBART04G13810, OBART04G13830, OBART04G13840, OBART04G13930, OBART04G13960, OBART04G14000, OBART04G14010,
OBART04G14050, OBART04G14060, OBART04G14080, OBART04G14140, OBART04G14180, OBART04G14200, OBART04G14210, OBART04G14250, OBART04G14290, OBART04G14300, OBART04G14320, OBART04G14330, OBART04G14340, OBART04G14350, OBART04G14360, OBART04G14440, OBART04G14480, OBART04G14520, OBART04G14600, OBART04G14620, OBART04G14760, OBART04G14780, OBART04G14800, OBART04G14810, OBART04G14860,
OBART04G14880, OBART04G14890, OBART04G14900, OBART04G14950, OBART04G15130, OBART04G15150, OBART04G15160, OBART04G15190, OBART04G15260, OBART04G15290, OBART04G15380, OBART04G15390, OBART04G15430, OBART04G15460, OBART04G15470, OBART04G15480, OBART04G15510, OBART04G15570, OBART04G15680, OBART04G15790, OBART04G15820, OBART04G15860, OBART04G15990, OBART04G16000, OBART04G16010,
OBART04G16020, OBART04G16050, OBART04G16060, OBART04G16100, OBART04G16120, OBART04G16140, OBART04G16170, OBART04G16200, OBART04G16210, OBART04G16270, OBART04G16280, OBART04G16340, OBART04G16350, OBART04G16360, OBART04G16460, OBART04G16480, OBART04G16490, OBART04G16580, OBART04G16590, OBART04G16740, OBART04G16750, OBART04G16800, OBART04G16850, OBART04G16860, OBART04G16870,
OBART04G16940, OBART04G16970, OBART04G16980, OBART04G16990, OBART04G17060, OBART04G17270, OBART04G17300, OBART04G17310, OBART04G17330, OBART04G17350, OBART04G17370, OBART04G17410, OBART04G17430, OBART04G17440, OBART04G17450, OBART04G17520, OBART04G17560, OBART04G17600, OBART04G17780, OBART04G17790, OBART04G17800, OBART04G17910, OBART04G17950, OBART04G17960, OBART04G17970,
OBART04G18030, OBART04G18100, OBART04G18110, OBART04G18120, OBART04G18140, OBART04G18200, OBART04G18230, OBART04G18250, OBART04G18270, OBART04G18300, OBART04G18310, OBART04G18340, OBART04G18350, OBART04G18380, OBART04G18390, OBART04G18410, OBART04G18430, OBART04G18450, OBART04G18460, OBART04G18540, OBART04G18550, OBART04G18560, OBART04G18580, OBART04G18640, OBART04G18780,
OBART04G18790, OBART04G18820, OBART04G18830, OBART04G18840, OBART04G18940, OBART04G18960, OBART04G18990, OBART04G19040, OBART04G19130, OBART04G19150, OBART04G19230, OBART04G19270, OBART04G19320, OBART04G19380, OBART04G19410, OBART04G19430, OBART04G19440, OBART04G19450, OBART04G19490, OBART04G19500, OBART04G19520, OBART04G19580, OBART04G19590, OBART04G19600, OBART04G19630,
OBART04G19750, OBART04G19770, OBART04G19810, OBART04G19940, OBART04G19970, OBART04G20070, OBART04G20090, OBART04G20100, OBART04G20140, OBART04G20150, OBART04G20210, OBART04G20220, OBART04G20290, OBART04G20540, OBART04G20580, OBART04G20590, OBART04G20620, OBART04G20650, OBART04G20660, OBART04G20720, OBART04G20770, OBART04G20780, OBART04G20790, OBART04G20840, OBART04G20860,
OBART04G20960, OBART04G20970, OBART04G21040, OBART04G21070, OBART04G21160, OBART04G21180, OBART04G21290, OBART04G21390, OBART04G21470, OBART04G21500, OBART04G21630, OBART04G21640, OBART04G21730, OBART04G21740, OBART04G21780, OBART04G21790, OBART04G21880, OBART04G21970, OBART04G22000, OBART04G22050, OBART04G22060, OBART04G22090, OBART04G22200, OBART04G22330, OBART04G22370,
OBART04G22390, OBART04G22570, OBART04G22580, OBART04G22630, OBART04G22670, OBART04G22690, OBART04G22730, OBART04G22740, OBART04G22940, OBART04G23060, OBART04G23150, OBART04G23170, OBART04G23180, OBART04G23200, OBART04G23220, OBART04G23270, OBART04G23300, OBART04G23410, OBART04G23440, OBART04G23490, OBART04G23500, OBART04G23520, OBART04G23590, OBART04G23640, OBART04G23680,
OBART04G23740, OBART04G23760, OBART04G23860, OBART04G23870, OBART04G23940, OBART04G24010, OBART04G24080, OBART04G24130, OBART04G24180, OBART04G24190, OBART04G24300, OBART04G24310, OBART04G24350, OBART04G24370, OBART04G24410, OBART04G24440, OBART04G24520, OBART04G24540, OBART04G24670, OBART04G24700, OBART04G24760, OBART04G24770, OBART04G24790, OBART04G24890, OBART04G24960,
OBART04G25030, OBART04G25040, OBART04G25110, OBART04G25130, OBART04G25240, OBART04G25260, OBART04G25360, OBART04G25370, OBART04G25460, OBART04G25480, OBART04G25540, OBART04G25550, OBART04G25570, OBART04G25620, OBART04G25720, OBART04G25730, OBART04G25750, OBART04G25790, OBART04G25800, OBART04G25820, OBART04G25840, OBART04G25870, OBART04G25890, OBART04G25920, OBART04G26030,
OBART04G26110, OBART04G26150, OBART04G26240, OBART04G26340, OBART04G26400, OBART04G26450, OBART04G26480, OBART04G26490, OBART04G26580, OBART04G26650, OBART04G26680, OBART04G26800, OBART04G26850, OBART04G26910, OBART04G27000, OBART04G27030, OBART04G27090, OBART04G27110, OBART04G27140, OBART04G27170, OBART04G27250, OBART04G27260, OBART04G27280, OBART04G27290, OBART04G27370,
OBART04G27450, OBART04G27470, OBART04G27480, OBART04G27520, OBART04G27530, OBART04G27570, OBART04G27630, OBART04G27650, OBART04G27680, OBART04G27690, OBART04G27750, OBART04G27760, OBART04G27780, OBART04G27880, OBART04G27940, OBART04G28040, OBART04G28120, OBART04G28130, OBART04G28170, OBART04G28260, OBART04G28270, OBART04G28340, OBART04G28370, OBART04G28380, OBART04G28390,
OBART04G28410, OBART04G28420, OBART04G28490, OBART04G28510, OBART04G28580, OBART04G28650, OBART04G28750, OBART04G28790, OBART04G28850, OBART04G28900, OBART04G28920, OBART04G28980, OBART04G29040, OBART04G29050, OBART04G29060, OBART04G29090, OBART04G29100, OBART04G29140, OBART04G29260, OBART04G29270, OBART04G29280, OBART04G29290, OBART04G29310, OBART04G29320, OBART04G29330,
OBART04G29340, OBART04G29400, OBART04G29470, OBART04G29490, OBART04G29500, OBART04G29530, OBART04G29550, OBART04G29560, OBART04G29570, OBART04G29580, OBART04G29600, OBART04G29680, OBART04G29700, OBART04G29740, OBART04G29780, OBART04G29820, OBART04G29830, OBART04G29840, OBART04G29890, OBART04G29930, OBART04G29950, OBART04G29960, OBART04G29970, OBART04G30040, OBART04G30060,
OBART04G30100, OBART04G30170, OBART04G30190, OBART04G30200, OBART04G30230, OBART04G30240, OBART04G30250, OBART04G30350, OBART04G30370, OBART04G30410, OBART04G30470, OBART04G30590, OBART04G30640, OBART04G30660, OBART04G30700, OBART04G30770, OBART04G30820, OBART05G00060, OBART05G00130, OBART05G00150, OBART05G00250, OBART05G00280, OBART05G00490, OBART05G00520, OBART05G00650,
OBART05G00670, OBART05G00680, OBART05G00690, OBART05G00710, OBART05G00720, OBART05G00730, OBART05G00770, OBART05G00780, OBART05G00790, OBART05G00820, OBART05G00890, OBART05G00980, OBART05G00990, OBART05G01010, OBART05G01020, OBART05G01060, OBART05G01070, OBART05G01080, OBART05G01100, OBART05G01110, OBART05G01150, OBART05G01190, OBART05G01210, OBART05G01230, OBART05G01250,
OBART05G01290, OBART05G01300, OBART05G01350, OBART05G01390, OBART05G01440, OBART05G01450, OBART05G01490, OBART05G01510, OBART05G01550, OBART05G01560, OBART05G01570, OBART05G01620, OBART05G01630, OBART05G01640, OBART05G01670, OBART05G01690, OBART05G01790, OBART05G01850, OBART05G01880, OBART05G01890, OBART05G01950, OBART05G01960, OBART05G02020, OBART05G02040, OBART05G02070,
OBART05G02080, OBART05G02090, OBART05G02170, OBART05G02210, OBART05G02250, OBART05G02280, OBART05G02320, OBART05G02380, OBART05G02440, OBART05G02500, OBART05G02560, OBART05G02590, OBART05G02660, OBART05G02670, OBART05G02700, OBART05G02710, OBART05G02720, OBART05G02790, OBART05G02800, OBART05G02830, OBART05G02890, OBART05G02900, OBART05G02920, OBART05G02930, OBART05G02960,
OBART05G02970, OBART05G02980, OBART05G02990, OBART05G03000, OBART05G03020, OBART05G03050, OBART05G03150, OBART05G03170, OBART05G03180, OBART05G03220, OBART05G03330, OBART05G03400, OBART05G03440, OBART05G03450, OBART05G03480, OBART05G03530, OBART05G03540, OBART05G03570, OBART05G03580, OBART05G03610, OBART05G03630, OBART05G03650, OBART05G03670, OBART05G03700, OBART05G03710,
OBART05G03730, OBART05G03740, OBART05G03790, OBART05G03800, OBART05G03910, OBART05G03920, OBART05G03970, OBART05G04000, OBART05G04020, OBART05G04040, OBART05G04090, OBART05G04100, OBART05G04130, OBART05G04180, OBART05G04200, OBART05G04310, OBART05G04360, OBART05G04370, OBART05G04410, OBART05G04420, OBART05G04500, OBART05G04520, OBART05G04570, OBART05G04580, OBART05G04590,
OBART05G04640, OBART05G04730, OBART05G04790, OBART05G04860, OBART05G04910, OBART05G04920, OBART05G04970, OBART05G05010, OBART05G05030, OBART05G05070, OBART05G05090, OBART05G05100, OBART05G05110, OBART05G05120, OBART05G05130, OBART05G05150, OBART05G05180, OBART05G05300, OBART05G05340, OBART05G05350, OBART05G05400, OBART05G05410, OBART05G05420, OBART05G05460, OBART05G05480,
OBART05G05490, OBART05G05500, OBART05G05620, OBART05G05740, OBART05G05850, OBART05G05900, OBART05G05950, OBART05G06020, OBART05G06040, OBART05G06130, OBART05G06210, OBART05G06250, OBART05G06260, OBART05G06360, OBART05G06370, OBART05G06400, OBART05G06420, OBART05G06500, OBART05G06510, OBART05G06560, OBART05G06660, OBART05G06690, OBART05G06790, OBART05G06800, OBART05G06830,
OBART05G06840, OBART05G06860, OBART05G06920, OBART05G06940, OBART05G06950, OBART05G06960, OBART05G07030, OBART05G07040, OBART05G07080, OBART05G07220, OBART05G07240, OBART05G07250, OBART05G07290, OBART05G07400, OBART05G07450, OBART05G07540, OBART05G07630, OBART05G07680, OBART05G07710, OBART05G07840, OBART05G07910, OBART05G07930, OBART05G07990, OBART05G08030, OBART05G08050,
OBART05G08090, OBART05G08110, OBART05G08120, OBART05G08130, OBART05G08180, OBART05G08220, OBART05G08240, OBART05G08290, OBART05G08410, OBART05G08420, OBART05G08530, OBART05G08590, OBART05G08680, OBART05G08690, OBART05G08990, OBART05G09010, OBART05G09140, OBART05G09170, OBART05G09430, OBART05G09480, OBART05G09560, OBART05G09710, OBART05G09740, OBART05G09760, OBART05G09860,
OBART05G09880, OBART05G09910, OBART05G09950, OBART05G09970, OBART05G09990, OBART05G10000, OBART05G10010, OBART05G10020, OBART05G10060, OBART05G10070, OBART05G10110, OBART05G10160, OBART05G10250, OBART05G10330, OBART05G10360, OBART05G10370, OBART05G10530, OBART05G10550, OBART05G10640, OBART05G10690, OBART05G10700, OBART05G10720, OBART05G10820, OBART05G10900, OBART05G10920,
OBART05G10940, OBART05G10970, OBART05G10980, OBART05G10990, OBART05G11010, OBART05G11040, OBART05G11130, OBART05G11210, OBART05G11240, OBART05G11260, OBART05G11340, OBART05G11410, OBART05G11420, OBART05G11430, OBART05G11460, OBART05G11490, OBART05G11500, OBART05G11550, OBART05G11800, OBART05G11830, OBART05G11840, OBART05G11920, OBART05G11930, OBART05G11950, OBART05G11960,
OBART05G12010, OBART05G12060, OBART05G12070, OBART05G12160, OBART05G12210, OBART05G12310, OBART05G12360, OBART05G12390, OBART05G12420, OBART05G12480, OBART05G12490, OBART05G12520, OBART05G12580, OBART05G12760, OBART05G12840, OBART05G12850, OBART05G12890, OBART05G12900, OBART05G12930, OBART05G12940, OBART05G12950, OBART05G12970, OBART05G13000, OBART05G13030, OBART05G13060,
OBART05G13070, OBART05G13090, OBART05G13110, OBART05G13120, OBART05G13150, OBART05G13160, OBART05G13170, OBART05G13190, OBART05G13230, OBART05G13270, OBART05G13290, OBART05G13300, OBART05G13310, OBART05G13320, OBART05G13390, OBART05G13410, OBART05G13450, OBART05G13480, OBART05G13490, OBART05G13550, OBART05G13560, OBART05G13620, OBART05G13630, OBART05G13650, OBART05G13680,
OBART05G13700, OBART05G13750, OBART05G13780, OBART05G13790, OBART05G13820, OBART05G13830, OBART05G13950, OBART05G13970, OBART05G14010, OBART05G14040, OBART05G14050, OBART05G14100, OBART05G14130, OBART05G14200, OBART05G14280, OBART05G14310, OBART05G14450, OBART05G14460, OBART05G14470, OBART05G14500, OBART05G14520, OBART05G14560, OBART05G14570, OBART05G14620, OBART05G14630,
OBART05G14670, OBART05G14700, OBART05G14710, OBART05G14750, OBART05G14850, OBART05G14880, OBART05G14900, OBART05G14920, OBART05G14960, OBART05G14980, OBART05G15020, OBART05G15030, OBART05G15070, OBART05G15080, OBART05G15110, OBART05G15140, OBART05G15150, OBART05G15270, OBART05G15290, OBART05G15350, OBART05G15390, OBART05G15400, OBART05G15430, OBART05G15470, OBART05G15540,
OBART05G15550, OBART05G15560, OBART05G15630, OBART05G15670, OBART05G15700, OBART05G15780, OBART05G15790, OBART05G15810, OBART05G15860, OBART05G15870, OBART05G15970, OBART05G16020, OBART05G16030, OBART05G16050, OBART05G16060, OBART05G16090, OBART05G16130, OBART05G16240, OBART05G16290, OBART05G16310, OBART05G16360, OBART05G16420, OBART05G16490, OBART05G16760, OBART05G16770,
OBART05G16780, OBART05G16790, OBART05G16810, OBART05G16910, OBART05G16940, OBART05G16960, OBART05G16990, OBART05G17010, OBART05G17060, OBART05G17070, OBART05G17090, OBART05G17110, OBART05G17140, OBART05G17330, OBART05G17340, OBART05G17380, OBART05G17410, OBART05G17440, OBART05G17450, OBART05G17470, OBART05G17490, OBART05G17570, OBART05G17590, OBART05G17610, OBART05G17620,
OBART05G17690, OBART05G17730, OBART05G17740, OBART05G17780, OBART05G17960, OBART05G18000, OBART05G18070, OBART05G18160, OBART05G18170, OBART05G18210, OBART05G18250, OBART05G18280, OBART05G18310, OBART05G18320, OBART05G18550, OBART05G18560, OBART05G18610, OBART05G18640, OBART05G18690, OBART05G18700, OBART05G18730, OBART05G18750, OBART05G18850, OBART05G18880, OBART05G19050,
OBART05G19090, OBART05G19110, OBART05G19120, OBART05G19130, OBART05G19170, OBART05G19200, OBART05G19220, OBART05G19230, OBART05G19290, OBART05G19330, OBART05G19450, OBART05G19530, OBART05G19600, OBART05G19680, OBART05G19710, OBART05G19790, OBART05G19840, OBART05G19860, OBART05G19880, OBART05G19910, OBART05G19940, OBART05G19950, OBART05G19960, OBART05G19990, OBART05G20040,
OBART05G20180, OBART05G20260, OBART05G20280, OBART05G20290, OBART05G20320, OBART05G20390, OBART05G20410, OBART05G20420, OBART05G20490, OBART05G20530, OBART05G20600, OBART05G20640, OBART05G20650, OBART05G20690, OBART05G20720, OBART05G20730, OBART05G20740, OBART05G20820, OBART05G20870, OBART05G20940, OBART05G20980, OBART05G21040, OBART05G21050, OBART05G21180, OBART05G21190,
OBART05G21330, OBART05G21350, OBART05G21400, OBART05G21410, OBART05G21550, OBART05G21560, OBART05G21570, OBART05G21620, OBART05G21630, OBART05G21650, OBART05G21660, OBART05G21750, OBART05G21780, OBART05G21790, OBART05G21810, OBART05G21820, OBART05G21840, OBART05G21850, OBART05G21900, OBART05G21930, OBART05G21960, OBART05G21990, OBART05G22000, OBART05G22010, OBART05G22070,
OBART05G22170, OBART05G22190, OBART05G22200, OBART05G22220, OBART05G22240, OBART05G22270, OBART05G22280, OBART05G22370, OBART05G22440, OBART05G22500, OBART05G22540, OBART05G22550, OBART05G22580, OBART05G22620, OBART05G22640, OBART05G22700, OBART05G22710, OBART05G22720, OBART05G22750, OBART05G22810, OBART05G22820, OBART05G22890, OBART05G22910, OBART05G22950, OBART05G23240,
OBART05G23270, OBART05G23340, OBART05G23370, OBART05G23390, OBART05G23470, OBART05G23520, OBART05G23540, OBART05G23550, OBART05G23570, OBART05G23590, OBART05G23620, OBART05G23630, OBART05G23650, OBART05G23770, OBART05G23850, OBART05G23860, OBART05G23890, OBART05G23910, OBART05G23920, OBART05G23930, OBART05G23990, OBART05G24020, OBART05G24040, OBART05G24110, OBART05G24170,
OBART05G24370, OBART05G24410, OBART05G24490, OBART05G24530, OBART05G24620, OBART05G24680, OBART05G24690, OBART05G24700, OBART05G24740, OBART05G24760, OBART05G24770, OBART05G24780, OBART05G24790, OBART05G24820, OBART05G24840, OBART05G24870, OBART05G24900, OBART05G24930, OBART05G25010, OBART05G25040, OBART05G25050, OBART05G25070, OBART05G25100, OBART05G25110, OBART05G25120,
OBART05G25160, OBART05G25250, OBART05G25260, OBART05G25310, OBART05G25320, OBART05G25330, OBART05G25340, OBART05G25390, OBART05G25420, OBART05G25470, OBART05G25480, OBART05G25510, OBART05G25530, OBART05G25560, OBART05G25590, OBART05G25680, OBART05G25690, OBART05G25780, OBART05G25790, OBART05G25830, OBART05G25840, OBART05G25860, OBART05G25950, OBART05G25980, OBART05G25990,
OBART05G26020, OBART05G26030, OBART05G26080, OBART05G26100, OBART05G26110, OBART05G26120, OBART05G26160, OBART05G26190, OBART05G26200, OBART05G26210, OBART05G26220, OBART05G26240, OBART05G26330, OBART05G26390, OBART05G26410, OBART05G26500, OBART05G26520, OBART05G26560, OBART05G26590, OBART05G26630, OBART05G26660, OBART05G26690, OBART05G26800, OBART05G26840, OBART05G26860,
OBART05G26870, OBART05G26880, OBART05G26900, OBART05G26970, OBART05G26980, OBART05G27020, OBART05G27100, OBART05G27160, OBART05G27200, OBART05G27270, OBART05G27310, OBART05G27370, OBART05G27400, OBART05G27410, OBART05G27450, OBART05G27460, OBART05G27500, OBART05G27520, OBART05G27550, OBART05G27580, OBART05G27750, OBART05G27770, OBART05G27870, OBART05G27910, OBART05G27950,
OBART05G27960, OBART05G27970, OBART05G27990, OBART05G28030, OBART05G28040, OBART05G28170, OBART05G28200, OBART05G28220, OBART05G28270, OBART06G00070, OBART06G00130, OBART06G00160, OBART06G00220, OBART06G00320, OBART06G00360, OBART06G00370, OBART06G00530, OBART06G00550, OBART06G00570, OBART06G00590, OBART06G00600, OBART06G00640, OBART06G00660, OBART06G00670, OBART06G00680,
OBART06G00700, OBART06G00710, OBART06G00740, OBART06G00770, OBART06G00810, OBART06G00830, OBART06G00980, OBART06G01000, OBART06G01020, OBART06G01110, OBART06G01140, OBART06G01180, OBART06G01210, OBART06G01260, OBART06G01340, OBART06G01360, OBART06G01390, OBART06G01400, OBART06G01460, OBART06G01500, OBART06G01660, OBART06G01770, OBART06G01910, OBART06G01950, OBART06G02040,
OBART06G02050, OBART06G02090, OBART06G02120, OBART06G02150, OBART06G02210, OBART06G02280, OBART06G02330, OBART06G02340, OBART06G02360, OBART06G02380, OBART06G02390, OBART06G02410, OBART06G02440, OBART06G02450, OBART06G02580, OBART06G02700, OBART06G02800, OBART06G02810, OBART06G02860, OBART06G02960, OBART06G03000, OBART06G03080, OBART06G03170, OBART06G03180, OBART06G03240,
OBART06G03260, OBART06G03270, OBART06G03280, OBART06G03320, OBART06G03410, OBART06G03420, OBART06G03490, OBART06G03520, OBART06G03570, OBART06G03590, OBART06G03640, OBART06G03680, OBART06G03730, OBART06G03770, OBART06G03890, OBART06G03940, OBART06G03950, OBART06G04000, OBART06G04010, OBART06G04030, OBART06G04110, OBART06G04160, OBART06G04170, OBART06G04220, OBART06G04230,
OBART06G04250, OBART06G04290, OBART06G04340, OBART06G04420, OBART06G04450, OBART06G04460, OBART06G04510, OBART06G04520, OBART06G04560, OBART06G04570, OBART06G04580, OBART06G04610, OBART06G04630, OBART06G04670, OBART06G04760, OBART06G04770, OBART06G04850, OBART06G04860, OBART06G04890, OBART06G04910, OBART06G04930, OBART06G04940, OBART06G04950, OBART06G04990, OBART06G05050,
OBART06G05070, OBART06G05100, OBART06G05130, OBART06G05150, OBART06G05160, OBART06G05250, OBART06G05270, OBART06G05290, OBART06G05330, OBART06G05340, OBART06G05350, OBART06G05400, OBART06G05440, OBART06G05450, OBART06G05490, OBART06G05540, OBART06G05550, OBART06G05570, OBART06G05590, OBART06G05610, OBART06G05640, OBART06G05650, OBART06G05660, OBART06G05690, OBART06G05810,
OBART06G05870, OBART06G05880, OBART06G05890, OBART06G05960, OBART06G06090, OBART06G06120, OBART06G06140, OBART06G06170, OBART06G06200, OBART06G06310, OBART06G06320, OBART06G06340, OBART06G06350, OBART06G06360, OBART06G06440, OBART06G06450, OBART06G06480, OBART06G06500, OBART06G06510, OBART06G06520, OBART06G06560, OBART06G06600, OBART06G06650, OBART06G06670, OBART06G06790,
OBART06G06830, OBART06G06880, OBART06G06910, OBART06G06930, OBART06G06950, OBART06G06960, OBART06G06980, OBART06G06990, OBART06G07020, OBART06G07150, OBART06G07200, OBART06G07230, OBART06G07250, OBART06G07270, OBART06G07320, OBART06G07330, OBART06G07420, OBART06G07450, OBART06G07460, OBART06G07480, OBART06G07490, OBART06G07530, OBART06G07560, OBART06G07580, OBART06G07590,
OBART06G07600, OBART06G07610, OBART06G07640, OBART06G07680, OBART06G07690, OBART06G07720, OBART06G07760, OBART06G07780, OBART06G07790, OBART06G07920, OBART06G07950, OBART06G07960, OBART06G07970, OBART06G08050, OBART06G08070, OBART06G08100, OBART06G08150, OBART06G08170, OBART06G08180, OBART06G08190, OBART06G08220, OBART06G08250, OBART06G08290, OBART06G08360, OBART06G08370,
OBART06G08380, OBART06G08440, OBART06G08470, OBART06G08530, OBART06G08540, OBART06G08590, OBART06G08600, OBART06G08630, OBART06G08650, OBART06G08670, OBART06G08700, OBART06G08710, OBART06G08750, OBART06G08760, OBART06G08780, OBART06G08790, OBART06G08820, OBART06G08850, OBART06G08970, OBART06G08980, OBART06G08990, OBART06G09180, OBART06G09200, OBART06G09220, OBART06G09250,
OBART06G09270, OBART06G09280, OBART06G09350, OBART06G09380, OBART06G09440, OBART06G09470, OBART06G09480, OBART06G09500, OBART06G09510, OBART06G09530, OBART06G09540, OBART06G09550, OBART06G09620, OBART06G09630, OBART06G09650, OBART06G09680, OBART06G09690, OBART06G09710, OBART06G09730, OBART06G09770, OBART06G09840, OBART06G09850, OBART06G09860, OBART06G09880, OBART06G09910,
OBART06G09920, OBART06G09950, OBART06G10010, OBART06G10060, OBART06G10130, OBART06G10160, OBART06G10180, OBART06G10270, OBART06G10300, OBART06G10350, OBART06G10460, OBART06G10530, OBART06G10550, OBART06G10630, OBART06G10640, OBART06G10690, OBART06G10730, OBART06G10750, OBART06G10860, OBART06G10870, OBART06G10890, OBART06G10900, OBART06G10970, OBART06G10980, OBART06G10990,
OBART06G11000, OBART06G11010, OBART06G11110, OBART06G11120, OBART06G11140, OBART06G11170, OBART06G11180, OBART06G11320, OBART06G11330, OBART06G11350, OBART06G11410, OBART06G11470, OBART06G11480, OBART06G11560, OBART06G11580, OBART06G11590, OBART06G11620, OBART06G11660, OBART06G11670, OBART06G11700, OBART06G11720, OBART06G11800, OBART06G11810, OBART06G11820, OBART06G11840,
OBART06G11860, OBART06G11870, OBART06G11890, OBART06G11940, OBART06G12020, OBART06G12070, OBART06G12080, OBART06G12150, OBART06G12250, OBART06G12260, OBART06G12350, OBART06G12360, OBART06G12380, OBART06G12630, OBART06G12650, OBART06G12660, OBART06G12670, OBART06G12700, OBART06G12720, OBART06G12780, OBART06G12820, OBART06G12830, OBART06G12900, OBART06G12940, OBART06G12950,
OBART06G12980, OBART06G13040, OBART06G13050, OBART06G13110, OBART06G13130, OBART06G13150, OBART06G13290, OBART06G13320, OBART06G13330, OBART06G13350, OBART06G13380, OBART06G13510, OBART06G13530, OBART06G13540, OBART06G13650, OBART06G13670, OBART06G13690, OBART06G13810, OBART06G13820, OBART06G13870, OBART06G13940, OBART06G14100, OBART06G14170, OBART06G14200, OBART06G14220,
OBART06G14240, OBART06G14280, OBART06G14350, OBART06G14370, OBART06G14640, OBART06G14740, OBART06G15050, OBART06G15120, OBART06G15170, OBART06G15250, OBART06G15280, OBART06G15320, OBART06G15410, OBART06G15550, OBART06G15570, OBART06G15690, OBART06G15720, OBART06G15730, OBART06G15800, OBART06G15870, OBART06G15880, OBART06G15930, OBART06G16060, OBART06G16080, OBART06G16090,
OBART06G16100, OBART06G16120, OBART06G16210, OBART06G16280, OBART06G16300, OBART06G16330, OBART06G16350, OBART06G16360, OBART06G16370, OBART06G16380, OBART06G16390, OBART06G16440, OBART06G16500, OBART06G16510, OBART06G16540, OBART06G16640, OBART06G16660, OBART06G16690, OBART06G16730, OBART06G16780, OBART06G16820, OBART06G16850, OBART06G16930, OBART06G16970, OBART06G16980,
OBART06G17130, OBART06G17170, OBART06G17180, OBART06G17190, OBART06G17220, OBART06G17240, OBART06G17330, OBART06G17340, OBART06G17460, OBART06G17510, OBART06G17530, OBART06G17750, OBART06G17790, OBART06G17830, OBART06G17880, OBART06G18000, OBART06G18120, OBART06G18130, OBART06G18190, OBART06G18200, OBART06G18210, OBART06G18240, OBART06G18280, OBART06G18290, OBART06G18310,
OBART06G18340, OBART06G18520, OBART06G18530, OBART06G18550, OBART06G18570, OBART06G18640, OBART06G18730, OBART06G18770, OBART06G18790, OBART06G18950, OBART06G18980, OBART06G18990, OBART06G19030, OBART06G19160, OBART06G19290, OBART06G19340, OBART06G19530, OBART06G19560, OBART06G19630, OBART06G19640, OBART06G19660, OBART06G19780, OBART06G19810, OBART06G19930, OBART06G19950,
OBART06G19980, OBART06G19990, OBART06G20010, OBART06G20050, OBART06G20060, OBART06G20170, OBART06G20200, OBART06G20210, OBART06G20230, OBART06G20260, OBART06G20300, OBART06G20320, OBART06G20330, OBART06G20340, OBART06G20420, OBART06G20450, OBART06G20480, OBART06G20520, OBART06G20550, OBART06G20670, OBART06G20720, OBART06G20740, OBART06G20780, OBART06G20800, OBART06G20890,
OBART06G20920, OBART06G20930, OBART06G20950, OBART06G20960, OBART06G21020, OBART06G21070, OBART06G21080, OBART06G21100, OBART06G21150, OBART06G21170, OBART06G21260, OBART06G21270, OBART06G21310, OBART06G21330, OBART06G21340, OBART06G21380, OBART06G21490, OBART06G21500, OBART06G21510, OBART06G21640, OBART06G21690, OBART06G21770, OBART06G21780, OBART06G21850, OBART06G21920,
OBART06G21950, OBART06G21970, OBART06G21980, OBART06G21990, OBART06G22000, OBART06G22010, OBART06G22050, OBART06G22110, OBART06G22130, OBART06G22140, OBART06G22150, OBART06G22170, OBART06G22190, OBART06G22210, OBART06G22230, OBART06G22260, OBART06G22300, OBART06G22320, OBART06G22470, OBART06G22480, OBART06G22490, OBART06G22520, OBART06G22550, OBART06G22610, OBART06G22700,
OBART06G22790, OBART06G22820, OBART06G22930, OBART06G22970, OBART06G23000, OBART06G23010, OBART06G23120, OBART06G23200, OBART06G23270, OBART06G23290, OBART06G23310, OBART06G23340, OBART06G23350, OBART06G23410, OBART06G23460, OBART06G23470, OBART06G23530, OBART06G23560, OBART06G23570, OBART06G23580, OBART06G23650, OBART06G23780, OBART06G23850, OBART06G23870, OBART06G23880
